A KEGG organism pathway
Organism: Candidatus Methylopumilus rimovensis (Prokaryotes > Bacteria > Betaproteobacteria > Methylopumilus)
Derived from the reference map by orthology, which does not show that the pathway is active here.
Only part of this genome's gene assignments is listed here.

Reactions:
Glycine => Ammonia. Glycine + Tetrahydrofolate + NAD+ <=> 5,10-Methylenetetrahydrofolate + Ammonia + CO2 + NADH + H+ (R01221, EC 1.4.1.27). Catalysed by dihydrolipoyl dehydrogenase: lpdA (FIT61_02395); glycine cleavage system H protein: gcvH (FIT61_06095).
Acetyl-CoA + Oxaloacetate <=> Citrate. Citrate + CoA <=> Acetyl-CoA + H2O + Oxaloacetate (R00351, EC 2.3.3.1). Catalysed by citrate synthase: gltA (FIT61_00235).
Citrate <=> cis-Aconitate. Citrate <=> cis-Aconitate + H2O (R01325, EC 4.2.1.3). Catalysed by aconitate hydratase 2 / 2-methylisocitrate dehydratase: acnB (FIT61_02975).
cis-Aconitate <=> Isocitrate. Isocitrate <=> cis-Aconitate + H2O (R01900, EC 4.2.1.3). Catalysed by aconitate hydratase 2 / 2-methylisocitrate dehydratase: acnB.
Formate <=> CO2. Formate + NAD+ <=> H+ + CO2 + NADH (R00519, EC 1.17.1.9). Catalysed by formate dehydrogenase subunit gamma: FIT61_01220.
Acetate => Acetyl-CoA. ATP + Acetate + CoA <=> AMP + Diphosphate + Acetyl-CoA (R00235, EC 6.2.1.1). Catalysed by acetyl-CoA synthetase: acs (FIT61_03805).
4-Hydroxy-2-oxoglutarate <=> Pyruvate + Glyoxylate (R00470, EC 4.1.3.42). Catalysed by 2-dehydro-3-deoxyphosphogluconate aldolase / (4S)-4-hydroxy-2-oxoglutarate aldolase: eda (FIT61_01990).
N-Formylderivatives => Formate. 10-Formyltetrahydrofolate + H2O <=> Formate + Tetrahydrofolate (R00944, EC 3.5.1.10). Catalysed by formyltetrahydrofolate deformylase: purU (FIT61_00610).

The pathway described above: Glyoxylate and dicarboxylate metabolism - Candidatus Methylopumilus rimovensis
KEGG pathway mrk00630
Class: Metabolism > Carbohydrate metabolism
